A KEGG organism pathway
Organism: Stylophora pistillata (Smooth Cauliflower Coral) (Eukaryotes > Animals > other Eumetazoa > Cnidarians)
Projected from a reference pathway through KEGG orthologs, so not all of it need apply to this organism.

## Genes
- 111332569: N-glycosylase/DNA lyase-like [K03660; EC 3.2.2.-, 4.2.99.18]
- 111347390: endonuclease III-like protein 1 [K10773; EC 3.2.2.-, 4.2.99.18]
- 111325613: endonuclease 8-like 1 [K10567; EC 3.2.2.-, 4.2.99.18]
- 111331168: uncharacterized protein LOC111331168 [K03648; EC 3.2.2.27]
- 111336750: uncharacterized protein LOC111336750 [K03648; EC 3.2.2.27]
- 111336751: uncharacterized protein LOC111336751 [K03648; EC 3.2.2.27]
- 111336752: uncharacterized protein LOC111336752 [K03648; EC 3.2.2.27]
- 111340784: single-strand selective monofunctional uracil DNA glycosylase-like [K10800; EC 3.2.2.-]
- 111342269: adenine DNA glycosylase-like [K03575; EC 3.2.2.31]
- 111337162: probable DNA-3-methyladenine glycosylase [K03652; EC 3.2.2.21]
- 111337540: methyl-CpG-binding domain protein 4-like [K10801; EC 3.2.2.-]
- 111325133: G/T mismatch-specific thymine DNA glycosylase-like [K20813; EC 3.2.2.29]
- 111325845: uncharacterized protein LOC111325845 [K10771; EC 3.1.11.2]
- 111324773: uncharacterized protein LOC111324773 [K10771; EC 3.1.11.2]
- 111341028: polynucleotide 3'-phosphatase ZDP-like [K08073; EC 3.1.3.32, 2.7.1.78]
- 111342938: bifunctional polynucleotide phosphatase/kinase-like [K08073; EC 3.1.3.32, 2.7.1.78]
- 111339029: tyrosyl-DNA phosphodiesterase 1-like [K10862; EC 3.1.4.-]
- 111329424: DNA polymerase beta-like isoform X1 [K02330; EC 2.7.7.7, 4.2.99.-]
- 111334686: DNA polymerase lambda-like [K03512; EC 2.7.7.7, 4.2.99.-]
- 111340947: poly [ADP-ribose] polymerase 1-like [K24070; EC 2.4.2.30]
- 111334265: poly [ADP-ribose] polymerase 4-like [K10798; EC 2.4.2.-]
- 111322265: poly [ADP-ribose] polymerase 2-like isoform X1 [K10798, K28005; EC 2.4.2.-, 2.4.2.30]
- 111329817: poly(ADP-ribose) glycohydrolase-like [K07759; EC 3.2.1.143]
- 111330640: uncharacterized protein LOC111330640 [K07759; EC 3.2.1.143]
- 111322774: poly(ADP-ribose) glycohydrolase ARH3-like [K11687; EC 3.2.1.143]
- 111344338: uncharacterized protein LOC111344338 [K10803]
- 111339400: DNA repair protein XRCC1-like [K10803]
- 111341930: DNA polymerase subunit gamma-1-like [K02332; EC 2.7.7.7]
- 111329284: uncharacterized protein LOC111329284 [K02333]
- 111337511: DNA ligase 3-like isoform X1 [K10776; EC 6.5.1.1]
- 111325997: DNA polymerase delta catalytic subunit-like [K02327; EC 2.7.7.7]
- 111324790: DNA polymerase delta subunit 2-like [K02328]
- 111339368: DNA polymerase delta subunit 3-like [K03504]
- 111324599: DNA polymerase delta subunit 4-like [K03505]
- 111336012: DNA polymerase epsilon catalytic subunit A-like [K02324; EC 2.7.7.7]
- 111334946: DNA polymerase epsilon subunit 2-like [K02325; EC 2.7.7.7]
- 111339442: DNA polymerase epsilon subunit 3-like [K02326; EC 2.7.7.7]
- 111345125: DNA polymerase epsilon subunit 4-like [K03506; EC 2.7.7.7]
- 111333428: proliferating cell nuclear antigen-like [K04802]
- 111329861: replication factor C subunit 4-like [K10755]
- 111343459: replication factor C subunit 2-like [K10755]
- 111336139: replication factor C subunit 3-like [K10756]
- 111327647: replication factor C subunit 5-like isoform X1 [K10756]
- 111339546: flap endonuclease 1-like [K04799; EC 3.1.-.-]
- 111341720: DNA ligase 1-like [K10747; EC 6.5.1.1, 6.5.1.6, 6.5.1.7]

This pathway is Base excision repair - Stylophora pistillata (Smooth Cauliflower Coral).
KEGG pathway spis03410
Class: Genetic Information Processing > Replication and repair
